[NiFe] hydrogenase maturation in Heliomicrobium modesticaldum Ice1

Class: Protein modification. Proteins placed by automatic annotation (unreviewed entries).

Member. Genes: hypF (HM1_1484, B0TCN1)
  C-terminal L-cysteinyl-[HypE protein] + carbamoyl phosphate + ATP + H2O = C-terminal S-carboxamide-L-cysteinyl-[HypE protein] + AMP + phosphate + diphosphate + H(+) [RHEA:55636]
